L-phenylalanine degradation in Monopterus albus

Class: Amino-acid degradation. Proteins placed by automatic annotation (unreviewed entries).

Sub-pathway: acetoacetate and fumarate from L-phenylalanine
Step 1 of 6: phenylalanine 4-monooxygenase (EC 1.14.16.1). Genes: ENSMALG00000012023.1 (A0A3Q3JL18)
  (6R)-L-erythro-5,6,7,8-tetrahydrobiopterin + L-phenylalanine + O2 = (4aS,6R)-4a-hydroxy-L-erythro-5,6,7,8-tetrahydrobiopterin + L-tyrosine [RHEA:20273]
Step 2 of 6: tyrosine transaminase (EC 2.6.1.5); aromatic-amino-acid transaminase (EC 2.6.1.57). Genes: ENSMALG00000010181.1 (A0A3Q3J763)
  L-tyrosine + 2-oxoglutarate = 3-(4-hydroxyphenyl)pyruvate + L-glutamate [RHEA:15093]
Step 4 of 6: homogentisate 1,2-dioxygenase (EC 1.13.11.5). Genes: ENSMALG00000008970.1 (A0A3Q3J320)
  homogentisate + O2 = 4-maleylacetoacetate + H(+) [RHEA:15449]
Step 5 of 6: maleylacetoacetate isomerase (EC 5.2.1.2); glutathione transferase (EC 2.5.1.18). Genes: ENSMALG00000005883.1 (A0A3Q3ISS1)
  4-maleylacetoacetate = 4-fumarylacetoacetate [RHEA:14817]
  RX + glutathione = an S-substituted glutathione + a halide anion + H(+) [RHEA:16437]
Step 6 of 6: fumarylacetoacetase (EC 3.7.1.2). Genes: ENSMALG00000005714.1 (A0A3Q3QAD3)
  4-fumarylacetoacetate + H2O = acetoacetate + fumarate + H(+) [RHEA:10244]
